Aminosugar metabolism in Bacillus pseudomycoides 219298
Subsystem of AGORA2 Bacillus pseudomycoides 219298, a genome-scale metabolic model of Bacillus pseudomycoides 219298, version 2.01. It holds 14 reactions and 20 genes.

1. N-Acetylglucosamine Kinase, EC 2.7.1.59
   N-acetyl-D-glucosamine + ATP -> N-acetyl-D-glucosamine 6-phosphate(2-) + ADP + H+  (cytosol)

2. N-Acetylglucosamine-6-Phosphate Deacetylase, EC 3.5.1.25
   N-acetyl-D-glucosamine 6-phosphate(2-) + H2O -> Acetate + D-Glucosamine 6-phosphate  (cytosol)
   Genes: Bacillus_pseudomycoides_219298__.RAST.CDS.1217

3. Glucosamine-6-Phosphate Deaminase, EC 3.5.99.6
   D-Glucosamine 6-phosphate + H2O -> D-Fructose 6-phosphate + Ammonium  (cytosol)
   Genes: Bacillus_pseudomycoides_219298__.RAST.CDS.1216

4. Glutamine-Fructose-6-Phosphate Transaminase, EC 2.6.1.16
   D-Fructose 6-phosphate + L-glutamine -> D-Glucosamine 6-phosphate + L-glutamate  (cytosol)
   Genes: Bacillus_pseudomycoides_219298__.RAST.CDS.2834

5. CDPglucose 4,6-hydro-lyase, EC 4.2.1.45
   CDPglucose -> CDP-4-dehydro-6-deoxy-D-glucose + H2O  (cytosol)
   Genes: Bacillus_pseudomycoides_219298__.RAST.CDS.4483

6. UDP-N-Acetylglucosamine Diphosphorylase, EC 2.7.7.23
   N-Acetyl-D-glucosamine 1-phosphate + H+ + UTP -> Diphosphate + UDP-N-acetyl-alpha-D-glucosamine(2-)  (cytosol)
   Genes: Bacillus_pseudomycoides_219298__.RAST.CDS.2721 and Bacillus_pseudomycoides_219298__.RAST.CDS.2721

7. UDP-N-acetylglucosamine 2-epimerase, EC 5.1.3.14
   UDP-N-acetyl-alpha-D-glucosamine(2-) <-> UDP-N-acetyl-D-mannosamine  (cytosol)
   Genes: Bacillus_pseudomycoides_219298__.RAST.CDS.2336

8. beta-1,4-N-acetylmannosaminyltransferase, EC 2.4.1.187
   UDP-N-acetyl-D-mannosamine + Undecaprenyl diphospho N-acetyl-glucosamine <-> N-Acetyl-beta-D-mannosaminyl-1,4-N-acetyl-D- glucosaminyldiphosphoundecaprenol + H+ + UDP  (cytosol)
   Genes: Bacillus_pseudomycoides_219298__.RAST.CDS.2605 or Bacillus_pseudomycoides_219298__.RAST.CDS.5470

9. UDP-N-acetyl-D-glucosamine 2-epimerase (Hydrolysis), EC 3.2.1.183, 5.1.3.14, 5.1.3.7
   H2O + UDP-N-acetyl-alpha-D-glucosamine(2-) <-> N-acetyl-D-mannosamine + H+ + UDP  (cytosol)
   Genes: Bacillus_pseudomycoides_219298__.RAST.CDS.2336

10. N-acetylneuraminate synthase, EC 2.5.1.56, 4.1.3.19
   N-acetyl-D-mannosamine + H2O + Phosphoenolpyruvate -> N-acetylneuraminate + phosphate  (cytosol)
   Genes: Bacillus_pseudomycoides_219298__.RAST.CDS.3866

11. CMP Sialic Acid Synthase, EC 2.7.7.43
   N-acetylneuraminate + CTP -> CMP-N-acetyl-beta-neuraminate(2-) + Diphosphate  (cytosol)
   Genes: Bacillus_pseudomycoides_219298__.RAST.CDS.3868

12. N-Acetyl-D-Mannosamine Kinase, EC 2.7.1.60
   N-acetyl-D-mannosamine + ATP -> N-acetyl-D-mannosamine 6-phosphate(2-) + ADP + H+  (cytosol)
   Genes: Bacillus_pseudomycoides_219298__.RAST.CDS.3081

13. UDP-N-Acetylglucosamine 4-Epimerase, EC 5.1.3.7
   UDP-N-acetyl-alpha-D-glucosamine(2-) <-> UDP-N-acetyl-D-galactosamine(2-)  (cytosol)
   Genes: Bacillus_pseudomycoides_219298__.RAST.CDS.2412 or Bacillus_pseudomycoides_219298__.RAST.CDS.3541 or Bacillus_pseudomycoides_219298__.RAST.CDS.2409 or Bacillus_pseudomycoides_219298__.RAST.CDS.1688 or Bacillus_pseudomycoides_219298__.RAST.CDS.2403 or Bacillus_pseudomycoides_219298__.RAST.CDS.3882 or Bacillus_pseudomycoides_219298__.RAST.CDS.3827

14. UDP-N-acetylglucosamine 1-carboxyvinyltransferase (EC 2.5.1.7)
   Phosphoenolpyruvate + UDP-N-acetyl-alpha-D-glucosamine(2-) <-> phosphate + UDP-N-acetyl-3-O-(1-carboxyvinyl)-D-glucosamine  (cytosol)
   Genes: Bacillus_pseudomycoides_219298__.RAST.CDS.2521 or Bacillus_pseudomycoides_219298__.RAST.CDS.2474

Genes: Bacillus_pseudomycoides_219298__.RAST.CDS.3866, Bacillus_pseudomycoides_219298__.RAST.CDS.1217, Bacillus_pseudomycoides_219298__.RAST.CDS.3081, Bacillus_pseudomycoides_219298__.RAST.CDS.4483, Bacillus_pseudomycoides_219298__.RAST.CDS.3868, Bacillus_pseudomycoides_219298__.RAST.CDS.1216, Bacillus_pseudomycoides_219298__.RAST.CDS.2834, Bacillus_pseudomycoides_219298__.RAST.CDS.2605, Bacillus_pseudomycoides_219298__.RAST.CDS.5470, Bacillus_pseudomycoides_219298__.RAST.CDS.2336, Bacillus_pseudomycoides_219298__.RAST.CDS.2412, Bacillus_pseudomycoides_219298__.RAST.CDS.3541, Bacillus_pseudomycoides_219298__.RAST.CDS.2409, Bacillus_pseudomycoides_219298__.RAST.CDS.1688, Bacillus_pseudomycoides_219298__.RAST.CDS.2403, Bacillus_pseudomycoides_219298__.RAST.CDS.3882, Bacillus_pseudomycoides_219298__.RAST.CDS.3827, Bacillus_pseudomycoides_219298__.RAST.CDS.2521, Bacillus_pseudomycoides_219298__.RAST.CDS.2474, Bacillus_pseudomycoides_219298__.RAST.CDS.2721